Oxidative phosphorylation in Fusarium subglutinans

Class: Energy metabolism. Proteins placed by automatic annotation (unreviewed entries).

Member: cytochrome-c oxidase (EC 7.1.1.9). Genes: cox1 (D2J278)
  4 Fe(II)-[cytochrome c] + O2 + 8 H(+)(in) = 4 Fe(III)-[cytochrome c] + 2 H2O + 4 H(+)(out) [RHEA:11436]
Other members. Genes: FSUBG_5005 (A0A8H5Q4A5), FSUBG_1862 (A0A8H5QAE4)
